EMBL GEMs Poseidonocella pacifica DSM 29316: Glycolysis / Gluconeogenesis
Organism: Poseidonocella pacifica DSM 29316
23 reactions and 28 genes.
The model file names no subsystems; reactions are grouped by the subsystem or pathway that their identifiers have in BiGG, VMH, KEGG or MetaCyc, so a group may be only a fragment of its pathway.

1. Enolase (ENO), EC 4.2.1.11
   D-Glycerate 2-phosphate ⇌ H2O + Phosphoenolpyruvate  (cytosol)
   Genes: WP_092060631.1

2. Pyruvate kinase (PYK), EC 2.7.1.40
   ADP + H+ + Phosphoenolpyruvate → ATP + Pyruvate  (cytosol)
   Genes: WP_092060611.1 or WP_092064919.1

3. Pyruvate dehydrogenase (PDH), EC 2.3.1.12
   CoA + NAD+ + Pyruvate → Acetyl-CoA + CO2 + NADH  (cytosol)
   Genes: (WP_092064510.1 and WP_092064513.1 and WP_092064516.1) or (WP_092064513.1 and WP_092064516.1 and WP_092066650.1)

4. Pyruvate-ferredoxin oxidoreductase (POR_syn), EC 1.2.7.1, 1.2.7.11
   CoA + Pyruvate + 2 Oxidized ferredoxin → Acetyl-CoA + CO2 + H+ + 2 Reduced ferredoxin  (cytosol)

5. Fructose-bisphosphate aldolase (FBA), EC 4.1.2.13
   D-Fructose 1,6-bisphosphate ⇌ Dihydroxyacetone phosphate + Glyceraldehyde 3-phosphate  (cytosol)
   Genes: WP_092060802.1 or WP_092066851.1

6. Triose-phosphate isomerase (TPI), EC 5.3.1.1
   Dihydroxyacetone phosphate ⇌ Glyceraldehyde 3-phosphate  (cytosol)
   Genes: WP_092060801.1 or WP_092064302.1

7. Fructose 6-phosphate aldolase (F6PA), EC 4.1.2
   D-Fructose 6-phosphate ⇌ Dihydroxyacetone + Glyceraldehyde 3-phosphate  (cytosol)

8. Glyceraldehyde-3-phosphate dehydrogenase (GAPD), EC 1.2.1.59
   Glyceraldehyde 3-phosphate + NAD+ + Phosphate ⇌ 3-Phospho-D-glyceroyl phosphate + H+ + NADH  (cytosol)
   Genes: WP_092060975.1

9. Glyceraldehyde-3-phosphate dehydrogenase (NAD(P)+) (phosphorylating) (GAPDi_nadp), EC 1.2.1.59
   3-Phospho-D-glyceroyl phosphate + H+ + NADPH → Glyceraldehyde 3-phosphate + NADP+ + Phosphate  (cytosol)
   Genes: WP_092060975.1

10. Phosphoglycerate kinase (PGK), EC 2.7.2.3
   3-Phospho-D-glycerate + ATP ⇌ 3-Phospho-D-glyceroyl phosphate + ADP  (cytosol)
   Genes: WP_092060801.1

11. Fructose-bisphosphatase (FBP), EC 3.1.3.11
   D-Fructose 1,6-bisphosphate + H2O → D-Fructose 6-phosphate + Phosphate  (cytosol)
   Genes: WP_092059790.1 or WP_092062353.1

12. Glucose 6 phosphate isomerase (G6PI3), EC 5.3.1.9
   Beta D glucose 6 phosphate ⇌ D-Fructose 6-phosphate  (cytosol)

13. Glucose-6-phosphate isomerase (PGI), EC 5.3.1.9
   D-Glucose 6-phosphate ⇌ D-Fructose 6-phosphate  (cytosol)
   Genes: WP_092061774.1

14. Glycine-cleavage complex (GCCc), EC 1.8.1.4
   NAD+ + Dihydrolipolprotein → H+ + NADH + Lipoylprotein  (cytosol)
   Genes: WP_092064656.1

15. Hexokinase (D-glucose:ATP) (HEX1), EC 2.7.1.2
   ATP + D-Glucose → ADP + D-Glucose 6-phosphate + H+  (cytosol)
   Genes: WP_092059697.1 or WP_092061328.1 or WP_092062572.1

16. PEPCK re (PEPCK_re), EC 4.1.1.32
   GTP + Oxaloacetate → CO2 + GDP + Phosphoenolpyruvate  (cytosol)
   Genes: WP_092066563.1

17. Phosphoglycerate mutase (PGM), EC 5.4.2.12
   D-Glycerate 2-phosphate ⇌ 3-Phospho-D-glycerate  (cytosol)
   Genes: WP_092061694.1 or WP_092066272.1

18. 1,4-alpha-glucan branching enzyme (glycogen -> bglycogen) (GLBRAN2), EC 2.4.1.18
   Glycogen → Branching glycogen  (cytosol)
   Genes: WP_092060437.1

19. Glycogen phosphorylase (GLCP2), EC 2.4.1.1
   Branching glycogen + Phosphate → D-Glucose 1-phosphate  (cytosol)
   Genes: WP_092060435.1

20. Glucose-1-phosphate adenylyltransferase (GLGC), EC 2.7.7.27
   ATP + D-Glucose 1-phosphate + H+ → ADPglucose + Diphosphate  (cytosol)
   Genes: WP_092060439.1 or WP_092066366.1

21. Glycogen synthase (ADPGlc) (GLCS1), EC 2.4.1.21
   ADPglucose → ADP + Glycogen + H+  (cytosol)
   Genes: WP_092060441.1

22. Glycogen phosphorylase (GLCP)
   Glycogen + Phosphate → D-Glucose 1-phosphate  (cytosol)
   Genes: WP_092060435.1 or WP_092060437.1

23. Glycogen debranching enzyme (bglycogen -> glycogen) (GLDBRAN2), EC 2.4.1.18
   Branching glycogen → Glycogen  (cytosol)
   Genes: WP_092060443.1

Genes: WP_092060631.1, WP_092060802.1, WP_092066851.1, WP_092059790.1, WP_092062353.1, WP_092060975.1, WP_092064656.1, WP_092060437.1, WP_092060435.1, WP_092060441.1, WP_092060443.1, WP_092060439.1, WP_092066366.1, WP_092059697.1, WP_092061328.1, WP_092062572.1, WP_092064510.1, WP_092064513.1, WP_092064516.1, WP_092066650.1, WP_092066563.1, WP_092061774.1, WP_092060801.1, WP_092061694.1, WP_092066272.1, WP_092060611.1, WP_092064919.1, WP_092064302.1